Phosphatidylserine biosynthesis in Cimex lectularius

Class: Phospholipid metabolism. Proteins placed by automatic annotation (unreviewed entries).

Member: L-serine-phosphatidylethanolamine phosphatidyltransferase (EC 2.7.8.29). Genes: LOC106672791 (A0A8I6S792)
  a 1,2-diacyl-sn-glycero-3-phosphoethanolamine + L-serine = a 1,2-diacyl-sn-glycero-3-phospho-L-serine + ethanolamine [RHEA:27606]
